Propanoate metabolism in Lachnospiraceae nov ERR2221212
Subsystem of AGORA2 Lachnospiraceae nov ERR2221212, a genome-scale metabolic model of Lachnospiraceae nov ERR2221212, version 2.01. It holds 4 reactions and 16 genes.
Reactions are grouped by the subsystem they have in other AGORA2 strains.

reaction | equation | compartment | EC | gene rule | PMID
Acetoacetyl Coenzyme A:Acetate Coa-Transferase | Acetoacetate + ATP + CoA -> Acetoacetyl-CoA + AMP + Diphosphate | cytoplasm | 6.2.1.16 | (ERR2221212.contigs.RAST.CDS.4175 or ERR2221212.contigs.RAST.CDS.5268 or ERR2221212.contigs.RAST.CDS.5330 or ERR2221212.contigs.RAST.CDS.6923 or ERR2221212.contigs.RAST.CDS.4997 or ERR2221212.contigs.RAST.CDS.2072 or ERR2221212.contigs.RAST.CDS.7023 or ERR2221212.contigs.RAST.CDS.6760 or ERR2221212.contigs.RAST.CDS.3283) and unknown gene | -
2-Oxobutanoate formate lyase | 2-Oxobutanoate + CoA -> Formate + Propanoyl-CoA | cytoplasm | 2.3.1.54 | ERR2221212.contigs.RAST.CDS.7016 or ERR2221212.contigs.RAST.CDS.6872 or ERR2221212.contigs.RAST.CDS.3165 or ERR2221212.contigs.RAST.CDS.7017 or ERR2221212.contigs.RAST.CDS.7002 | -
Phosphate acetyltransferase | phosphate + Propanoyl-CoA -> CoA + Propanoyl phosphate | cytoplasm | 2.3.1.8 | ERR2221212.contigs.RAST.CDS.6860 | -
Propionate kinase | ADP + Propanoyl phosphate <-> ATP + Propionate | cytoplasm | 2.7.2.1 | ERR2221212.contigs.RAST.CDS.6861 | -

Genes: ERR2221212.contigs.RAST.CDS.4175, ERR2221212.contigs.RAST.CDS.5268, ERR2221212.contigs.RAST.CDS.5330, ERR2221212.contigs.RAST.CDS.6923, ERR2221212.contigs.RAST.CDS.4997, ERR2221212.contigs.RAST.CDS.2072, ERR2221212.contigs.RAST.CDS.7023, ERR2221212.contigs.RAST.CDS.6760, ERR2221212.contigs.RAST.CDS.3283, ERR2221212.contigs.RAST.CDS.7016, ERR2221212.contigs.RAST.CDS.6872, ERR2221212.contigs.RAST.CDS.3165, ERR2221212.contigs.RAST.CDS.7017, ERR2221212.contigs.RAST.CDS.7002, ERR2221212.contigs.RAST.CDS.6861, ERR2221212.contigs.RAST.CDS.6860